Fatty acid beta-oxidation in Amycolatopsis thermoflava

Class: Lipid metabolism. Proteins placed by automatic annotation (unreviewed entries).

Member: 3-hydroxyacyl-CoA dehydrogenase (EC 1.1.1.35). Genes: EDD35_4651 (A0A3N2H2C5), EDD35_5685 (A0A3N2H4K5)
  a (3S)-3-hydroxyacyl-CoA + NAD(+) = a 3-oxoacyl-CoA + NADH + H(+) [RHEA:22432]
Other members. Genes: EDD35_0029 (A0A3N2GMA1), EDD35_1096 (A0A3N2GQA0)
